MapMan bin: Redox homeostasis > ascorbate-based redox regulation > monodehydroascorbate reductase (MDAR)
Species: Trifolium pratense
Database: MapMan bin assignment (PLAZA 5.0)
Identifier: 10.5.2
Parent bin: Redox homeostasis > ascorbate-based redox regulation

Genes assigned to this bin (4):
- TPR.G12899
- TPR.G32589
- TPR.G80
- TPR.G5705
